# Sulfolobus islandicus REY15A

Carbohydrate-active enzymes of this genome, by CAZy family (locus or protein name [GenBank protein]).
Taxonomy ID: 930945
Lineage: cellular organisms; Archaea; TACK group; Thermoproteota; Thermoprotei; Sulfolobales; Sulfolobaceae; Sulfolobus; Sulfolobus islandicus
Glycoside Hydrolases (GH) in 28 proteins; GlycosylTransferases (GT) in 28 proteins; Carbohydrate Esterases (CE) in 2 proteins; Carbohydrate-Binding Modules (CBM) in 2 proteins

GH1
  SiRe_2224 [ADX86277.1]
GH2
  SiRe_2206 [ADX86260.1]
GH3
  SiRe_2208 [ADX86262.1]
GH5
  SiRe_2238 [ADX86291.1]
GH12
  SiRe_0332 [ADX84426.1]
  SiRe_0791 [ADX84872.1]
GH13
  SiRe_0490 [ADX84576.1]
GH15
  SiRe_2365 [ADX86414.1]
  SiRe_0262 [ADX84357.1]
  SiRe_1096 [ADX85163.1]
  SiRe_2377 [ADX86426.1]
  SiRe_0936 [ADX85003.1]
GH29
  SiRe_2185 [ADX86239.1]
GH31
  SiRe_2192 [ADX86246.1]
  SiRe_2222 [ADX86275.1]
GH36
  SiRe_2123 [ADX86179.1]
GH38
  SiRe_2237 [ADX86290.1]
GH57
  SiRe_1098 [ADX85165.1]
GH78
  SiRe_2217 [ADX86270.1]
GH116
  SiRe_2202 [ADX86256.1]
  SiRe_0792 [ADX84873.1]
  SiRe_2531 [ADX86576.1]
GH122
  SiRe_2203 (fragment) [ADX86257.1]
  SiRe_2204 (fragment) [ADX86258.1]
  SiRe_2205 (fragment) [ADX86259.1]
GH170
  SiRe_0419 [ADX84508.1]
GT2
  SiRe_0182 [ADX84277.1]
  SiRe_1995 [ADX86053.1]
  SiRe_2244 [ADX86296.1]
  SiRe_2005 [ADX86063.1]
  SiRe_0787 [ADX84868.1]
  SiRe_0836 [ADX84911.1]
  SiRe_0850 [ADX84925.1]
  SiRe_0861 [ADX84935.1]
  SiRe_0868 [ADX84942.1]
  SiRe_1886 [ADX85948.1]
  SiRe_0610 [ADX84693.1]
  SiRe_0874 (fragment) [ADX84947.1]
  SiRe_0876 [ADX84949.1]
GT4
  SiRe_2596 [ADX86641.1]
  SiRe_0406 [ADX84496.1]
  SiRe_2398 [ADX86447.1]
  SiRe_1333 [ADX85400.1]
  SiRe_0913 [ADX84982.1]
  SiRe_1614 [ADX85678.1]
  SiRe_0867 [ADX84941.1]
  SiRe_2257 [ADX86309.1]
  SiRe_2378 [ADX86427.1]
  SiRe_0854 (fragment) [ADX84929.1]
GT5
  SiRe_1099 [ADX85166.1]
GT21
  SiRe_0026 [ADX84121.1]
GT35
  SiRe_0399 (possible fragment) [ADX84490.1]
GT66
  SiRe_1041 [ADX85108.1]
GT115
  SiRe_0279 [ADX84374.1]
CE9
  SiRe_2533 [ADX86578.1]
CE14
  SiRe_0405 [ADX84495.1]
CBM48+GH13
  SiRe_0486 [ADX84572.1]
  SiRe_0487+SiRe_0489 [ADX84573.1]